MapMan bin: Protein modification > phosphorylation > TKL protein kinase superfamily > MLK protein kinase families
Species: Arabidopsis thaliana
Database: MapMan bin assignment (PLAZA 5.0)
Identifier: 18.4.1.31
Parent bin: Protein modification > phosphorylation > TKL protein kinase superfamily
Child terms with annotated genes: Protein modification > phosphorylation > TKL protein kinase superfamily > MLK protein kinase families > protein kinase (MLK-I) (3); Protein modification > phosphorylation > TKL protein kinase superfamily > MLK protein kinase families > protein kinase (MLK-II) (1); Protein modification > phosphorylation > TKL protein kinase superfamily > MLK protein kinase families > protein kinase (MLK-PP2C) (1)

Protein modification > phosphorylation > TKL protein kinase superfamily > MLK protein kinase families > protein kinase (MLK-I) (3):
AT1G01450, AT5G41730, AT1G64300

Protein modification > phosphorylation > TKL protein kinase superfamily > MLK protein kinase families > protein kinase (MLK-II) (1):
- AT4G32250 (Protein kinase superfamily protein)

Protein modification > phosphorylation > TKL protein kinase superfamily > MLK protein kinase families > protein kinase (MLK-PP2C) (1):
- AT2G40860 (protein kinase family protein / protein phosphatase 2C (PP2C) family protein)
